Reactions with no subsystem in Gardnerella piotii
Subsystem of 2792977.4 (emmamglass/bacterialvaginosis_interactions), a genome-scale metabolic model of Gardnerella piotii. It holds 88 reactions and 41 genes.
Gene identifiers with a prefix, such as lacy:A4V08_23345, appear to be sequence matches in KEGG and can belong to other species.

- UDP-L-arabinofuranose ⇌ UDP-L-arabinose in the cytosol. Os03g0599800 protein (EC 5.4.99.30), encoded by lacy:A4V08_23345 or gvg:HMPREF0421_20414.
- N-Acetylmuramoyl-Ala + H2O ⇌ N-Acetyl-D-muramoate + L-Alanine in the cytosol. N-Acetylmuramoyl-Ala amidohydrolase (EC 3.5.1.28), encoded by cth:Cthe_0605 or aft:BBF96_05200 or aur:HMPREF9243_1865 or lpar:FAM21731_01288.
- L-ala-L-leu + H2O ⇌ L-Alanine + L-Leucine in the cytosol. aminopeptidase (ala-leu), no gene assigned.
- L-ala-L-gln + H2O ⇌ L-Alanine + L-Glutamine in the cytosol. aminopeptidase (ala-gln), no gene assigned.
- L-ala-L-his + H2O ⇌ L-Histidine + L-Alanine in the cytosol. aminopeptidase (ala-his), no gene assigned.
- 0.5 L-Alanine + 0.25 L-Arginine + 0.5 L-Asparagine + 0.5 L-Aspartate + 0.05 L-Cysteine + 0.25 L-Glutamine + 0.5 L-Glutamate + 0.5 Glycine + 0.05 L-Histidine + 0.5 L-Isoleucine + 0.5 L-Leucine + 0.5 L-Lysine + 0.25 L-Methionine + 0.5 L-Phenylalanine + 0.25 L-Proline + 0.5 L-Serine + 0.5 L-Threonine + 0.05 L-Tryptophan + 0.25 L-Tyrosine + 0.5 L-Valine + H2O + 20 ATP → Protein biosynthesis + 20 ADP + 20 Phosphate in the cytosol. Protein biosynthesis, no gene assigned.
- 0.4 Protein biosynthesis + 0.15 RNA transcription + 0.05 DNA replication + 0.05 Lipid + 0.2 Cell Wall polymer + 0.2 Cofactor Pool + 20 H2O + 20 ATP → Biomass + 20 ADP + 20 Phosphate in the cytosol. Biomass Reaction, no gene assigned.
- L-met-L-ala + H2O ⇌ L-Alanine + L-Methionine in the cytosol. aminopeptidase (met-ala), no gene assigned.
- L-Glutamine + Chorismate → Pyruvate + L-Glutamate + H+ + ABEE in the cytosol. para-aminobenzoate synthetase component II, no gene assigned.
- 2-Hydroxyethyl-ThPP + Pyruvate ⇌ TPP + (2S)-2-hydroxy-2-methyl-3-oxobutanoate in the cytosol. (S)-2-Acetolactate pyruvate-lyase (carboxylating) (EC 2.2.1.6), encoded by gvg:HMPREF0421_20896.
- 2-Oxobutyrate + 2-Hydroxyethyl-ThPP ⇌ 2-Aceto-2-hydroxybutanoate + TPP in the cytosol. (S)-2-Aceto-2-hydroxybutanoate pyruvate-lyase (carboxylating) (EC 2.2.1.6), encoded by gvg:HMPREF0421_20896.
- Pyruvate + 2-Hydroxyethyl-ThPP ⇌ TPP + ALCTT in the cytosol. 2-Acetolactate pyruvate-lyase (carboxylating) (EC 2.2.1.6), encoded by gvg:HMPREF0421_20896.
- H2O + 1.5 O2 + Phosphate + Pyruvate + H+ ⇌ CO2 + 2 H2O2 + Acetylphosphate in the cytosol. Pyruvate Oxidase (2), no gene assigned.
- 2-Oxoglutarate + 2,5-Diaminopentanoate ⇌ L-Glutamate + L-Glutamate5-semialdehyde in the cytosol. Ornithine Aminotransferase, no gene assigned.
- 0.005 ABEE + 0.005 Mn2+ + 0.005 Na+ + 0.005 Ca2+ + 0.005 Fe2+ + 0.005 K+ + 0.005 BIOT + 0.005 PAN + 0.005 Pyridoxol + 0.005 Folate + 0.005 Nicotinamide + 0.005 Riboflavin + 0.005 Thiamin + 0.005 Co2+ + 0.005 Mg + 0.005 Cl- + 0.005 Acetyl-CoA + 0.0005 CoA + 0.0005 FAD + 0.005 NAD + 0.005 NADH + 0.005 NADP + 0.005 NADPH + 0.005 ATP + 0.005 ADP + 0.5 Phosphate + 0.005 PPi + 0.005 GTP + 0.005 GDP → Cofactor Pool in the cytosol. Cofactor Pool, no gene assigned.
- 14 Farnesylfarnesylgeraniol + 37 1-4-Dihydroxy-2-naphthoate ⇌ 47 2dmmq7 + 27 CO2 + 14 PPi + 135 H+ in the cytosol. R05617_c, encoded by gvh:HMPREF9231_0993.
- Starch ⇌ Dextrin in the cytosol. Alpha-Amylase, Amy3, Putative / 1,4-Alpha-D-Glucan Glucanohydrolase, Putative (EC 3.2.1.1), encoded by gvg:HMPREF0421_20579 or gvh:HMPREF9231_1307.
- 2 GTP ⇌ cdiGMP + 2 PPi + 2 H+ in the cytosol. Pled (EC 2.7.7.65), encoded by bmx:BMS_2753 or cap:CLDAP_13880 or pcay:FRD00_28285 or mbu:Mbur_1899 or dto:TOL2_C38020.
- H2S2O3 + O-Acetyl-L-serine + trdrd ⇌ Acetate + Sulfite + L-Cysteine + H+ + trdox in the cytosol. O3-Acetyl-L-serine acetate-lyase (adding hydrogen sulfide) (EC 2.5.1.47, 2.5.1.49), encoded by gvg:HMPREF0421_21031 or pfla:Pflav_073950.
- Citrate ⇌ Acetate + Oxaloacetate in the cytosol. Citrate Oxaloacetate-Lyase (Forming Acetate From The Pro-S Carboxymethyl Group Of Citrate) (EC 4.1.3.6), no gene assigned.
- 3 H2O + NADP + H2S ⇌ NADPH + 5 H+ + Sulfite in the cytosol. Hydrogen Sulfide Nadp Oxidoreductase, no gene assigned.
- L-Cysteine + Dethiobiotin → L-Alanine + 2 H+ + BIOT in the cytosol. biotin synthase (ala-L producing), no gene assigned.
- Cyanoglycoside + H2O ⇌ Cyanohydrin + D-Glucose in the cytosol. Cyanoglycoside glucohydrolase (EC 3.2.1.21), encoded by noa:BKM31_32915.
- Galactose + D-Glucose → LACT + H2O in the cytosol. B-Galactosidase (EC 3.2.1.108, 3.2.1.23), encoded by lrs:PX52LOC_03356.
- Adenylylselenate + ATP ⇌ 3'-Phosphoadenylylselenate + ADP + H+ in the cytosol. ATP:adenylylsulfate 3'-phosphotransferase (EC 2.7.1.25), encoded by azt:TSH58p_03810 or rpe:RPE_1761 or gak:X907_0578 or pmob:HG718_01310 or abq:ABAZ39_06030.
- NADPH + 3'-Phosphoadenylylselenate ⇌ NADP + Adenosine 3-5-bisphosphate + H+ + Selenite in the cytosol. rxn11637, no gene assigned.
- H2O + Adenosine 3-5-bisphosphate → Phosphate + AMP in the cytosol. 3'(2'),5'-BISPHOSPHATE-NUCLEOTIDASE-RXN (EC 3.1.3.7), encoded by dal:Dalk_2742 or gvg:HMPREF0421_20492 or kst:KSMBR1_2007.
- 3 H2O + Selenide + 6 Oxidizedferredoxin ⇌ 7 H+ + Selenite + 6 Reducedferredoxin in the cytosol. Hydrogen-sulfide:ferredoxin oxidoreductase (EC 1.8.7.1), no gene assigned.
- 3 H2O + 3 NADPH + Selenide ⇌ 3 NADP + 10 H+ + Selenite in the cytosol. Hydrogen selenide:NADP+ oxidoreductase (EC 1.8.1.2), no gene assigned.
- Monocarboxylic acid amide + H2O ⇌ Carboxylic acid + NH3 in the cytosol. Monocarboxylic acid amide amidohydrolase (EC 3.5.1.4), encoded by vei:Veis_0353 or lagg:B0E33_10030.
- ATP + D-Fructose ⇌ ADP + H+ + D-fructose-6-phosphate in the cytosol. Fructokinase (EC 2.7.1.1, 2.7.1.4), encoded by gvh:HMPREF9231_0350.
- dTDPglucose ⇌ dTDP-galactose in the cytosol. dTDPglucose 4-epimerase (EC 5.1.3.2), encoded by gva:HMPREF0424_1119 or con:TQ29_09885.
- Base Q + tRNA guanine ⇌ tRNA queuine + Guanine in the cytosol. tRNA-guanine:queuine tRNA-ribosyltransferase (EC 2.4.2.29), encoded by gvh:HMPREF9231_0066.
- Se-Adenosylselenohomocysteine + H2O ⇌ Selenohomocysteine + Adenosine in the cytosol. Se-Adenosylselenohomocysteine hydrolase (EC 3.3.1.1), encoded by gvg:HMPREF0421_20382.
- H2O + NAD + UDP-glucose → UDPglucuronate + NADH + 4 H+ in the cytosol. Udp Glucose Nad 6 Oxidoreductase, encoded by sst:SSUST3_0748.
- Selenomethionine + H2O + ATP ⇌ Se-Adenosylselenomethionine + Phosphate + PPi + H+ in the cytosol. Atp:L-Selenomethione S-Adenosyltransferase (EC 2.5.1.6), encoded by gvh:HMPREF9231_0802.
- NADP + 6-O-phosphonato-alpha-D-glucopyranose ⇌ NADPH + H+ + 6-phospho-D-glucono-1-5-lactone in the cytosol. Glucose 6-Phosphate Dehydrogenase (G6P-A) (EC 1.1.1.49), encoded by gvg:HMPREF0421_21326.
- ATP + H2CO3 + Holo-[carboxylase] ⇌ Carboxybiotin-carboxyl-carrier protein + ADP + Phosphate + H+ in the cytosol. biotin carboxylase (EC 6.3.4.14), encoded by gvg:HMPREF0421_21230.
- tRNA with a 3' cytidine + CTP ⇌ tRNA with a 3' CC + PPi + H+ in the cytosol. CTP:tRNA cytidylyltransferase (EC 2.7.7.72), encoded by scd:Spica_1403.
- tRNA with a 3' CC + ATP ⇌ tRNA with a 3' CCA end + PPi + H+ in the cytosol. ATP:tRNA adenylyltransferase (EC 2.7.7.72), encoded by scd:Spica_1403.
- ATP + N-Acetyl-beta-D-glucosamine ⇌ 2-acetamido-2-deoxy-1-O-phosphonato-alpha-D-glucopyranose + ADP + H+ in the cytosol. ATP:N-acetyl-D-glucosamine 1-phosphotransferase (EC 2.7.1.162), encoded by cgrn:4412665_01849 or mro:MROS_1678.
- CTP + Sedoheptulose7-phosphate ⇌ H+ + CDP + Sedoheptulose 1,7-bisphosphate in the cytosol. CTP:Sedoheptulose 7-phosphate 1-phosphotransferase (EC 2.7.1.11), no gene assigned.
- 2,5-Diaminopentanoate + Carbamoylphosphate → Phosphate + H+ + Citrulline in the cytosol. ornithine carbamoyltransferase (EC 2.1.3.3), no gene assigned.
- tetracosanoate + ATP + CoA → Lignoceroyl-CoA + PPi + AMP + H+ in the cytosol. fatty-acid--CoA ligase (n-C24:0), peroxisomal, no gene assigned.
- 3 H2O + 3 NAD + 3 O2 + 3 CoA + Lignoceroyl-CoA ⇌ 3 NADH + 3 Acetyl-CoA + 3 H2O2 + 3 H+ + strcoa in the cytosol. fatty acid oxidation (tetradecansoyl-CoA), peroxisomal, no gene assigned.
- Tetradecenoyl-CoA + 6 H2O + 6 NAD + 5 O2 + 6 CoA ⇌ 6 NADH + 7 Acetyl-CoA + 5 H2O2 + 7 H+ in the cytosol. Fatty acid oxidation (double bond on odd num. carbon), peroxisomal, no gene assigned.
- strcoa + 1-octadecanoyl-sn-glycerol 3-phosphate + H+ ⇌ 1,2-dioctadecanoyl-sn-glycerol 3-phosphate + CoA in the cytosol. stearoyl-1-acylglycerol-3-phosphate O-acyltransferase (EC 2.3.1.51), no gene assigned.
- cardiolipin tetraoctadecanoyl + H2O ⇌ 1,2-dioctadecanoyl-sn-glycerol 3-phosphate + Phosphatidylglycerol dioctadecanoyl in the cytosol. cardiolipin hydrolase (periplasm, n-C18:0), no gene assigned.
- 2 Phosphatidylglycerol dioctadecanoyl ⇌ cardiolipin tetraoctadecanoyl + Glycerol in the cytosol. cardiolipin synthase (periplasmic, n-C18:0), no gene assigned.
- 0.005 Phosphatidylglycerophosphate ditetradecanoyl + 0.005 Phosphatidylglycerophosphate dihexadecanoyl + 0.005 Phosphatidylglycerol dioctadecanoyl + 0.005 Diglucosyl-1,2 dipalmitoylglycerol + 0.005 Diglucosyl-1,2 dimyristoylglycerol + 0.005 Monoglucosyl-1,2 dipalmitoylglycerol + 0.005 Monoglucosyl-1,2 dimyristoylglycerol → Lipid in the cytosol. Lipid composition, no gene assigned.
- 7 Isopentenyldiphosphate + Farnesyldiphosphate ⇌ (E,E,E,E,E,E,E,Z,Z) Decaprenyl diphosphate + 7 PPi + 7 H+ in the cytosol. Decaprenyl diphosphate synthase, no gene assigned.
- (E,E,E,E,E,E,E,Z,Z) Decaprenyl diphosphate + Isopentenyldiphosphate ⇌ PPi + H+ + Bactoprenyl diphosphate in the cytosol. undecaprenyl-diphosphate synthase, no gene assigned.
- Undecaprenyl-diphospho-N-acetylmuramoyl-(N-acetylglucosamine)-L-alanyl-gamma-D-glutamyl-L-lysyl-D-alanyl-D-alanine + Undecaprenyl-diphospho-N-acetylmuramoyl--N-acetylglucosamine-L-ala-D-glu-meso-2-6-diaminopimeloyl-D-ala-D-ala + 4 ATP + H2O → generic peptidoglycan (mass) + Bactoprenyl diphosphate + 0.5 D-Alanine + 4 ADP + 4 Phosphate in the cytosol. Peptidoglycan synthesis, no gene assigned.
- UDP-N-acetylmuramoyl-L-alanyl-D-gamma-glutamyl-meso-2,6-diaminopimelate-D-alanine + H2O ⇌ D-Alanine + UDP-N-acetylmuramoyl-L-alanyl-D-gamma-glutamyl-meso-2-6-diaminopimelate in the cytosol. UDP-N-acetylmuramoyl-L-alanyl-D-gamma-glutamyl-meso-2,6-diaminopimelate-D-alanine L,D-carboxypeptidase, no gene assigned.
- 0.05 Teichoic acid + 1.5 generic peptidoglycan (mass) → Cell Wall polymer in the cytosol. Gram positive cell wall biosynthesis, no gene assigned.
- ATP + NH3 + L-Aspartate → L-Asparagine + ADP + Phosphate + H+ in the cytosol. L-Aspartate:ammonia ligase (ADP-forming) (EC 6.3.1.4), no gene assigned.
- dATP + 0.5 dCTP + TTP + 0.5 dGTP + 4 ATP + H2O → DNA replication + 4 ADP + 4 Phosphate + PPi in the cytosol. DNA replication, no gene assigned.
- ADP + GTP + H+ ⇌ H2O + Phosphate + AppppA in the cytosol. 5',5'''-P-1,P-4-tetraphosphate phosphorylase, no gene assigned.
- H+ + Glycerol-3-phosphate + Palmitoyl-CoA ⇌ 1-hexadecanoyl-sn-glycerol 3-phosphate + CoA in the cytosol. Glycerol-3-Phosphate: Acyl-Coa Acyltransferase (16:0) (EC 2.3.1.15), no gene assigned.
- Palmitoyl-CoA + 1-hexadecanoyl-sn-glycerol 3-phosphate ⇌ CoA + 1,2-dihexadecanoyl-sn-glycerol 3-phosphate in the cytosol. palmitoyl-1-acylglycerol-3-phosphate O-acyltransferase (EC 2.3.1.51), no gene assigned.
- CDP-1,2-dihexadecanoylglycerol + H2O ⇌ 1,2-dihexadecanoyl-sn-glycerol 3-phosphate + CMP + H+ in the cytosol. CDP-Diacylglycerol pyrophostatase (n-C16:0) (EC 3.6.1.26), no gene assigned.
- ATP + 1,2-Diacyl-sn-glycerol dihexadecanoyl ⇌ ADP + 1,2-dihexadecanoyl-sn-glycerol 3-phosphate in the cytosol. diacylglycerol kinase (n-C16:0) (EC 2.7.1.107), no gene assigned.
- 1,2-Diacyl-sn-glycerol ditetradecanoyl + ATP ⇌ 1,2-ditetradecanoyl-sn-glycerol 3-phosphate + ADP in the cytosol. diacylglycerol kinase (n-C14:0) (EC 2.7.1.107), no gene assigned.
- CDP-1,2-ditetradecanoylglycerol + H2O ⇌ CMP + H+ + 1,2-ditetradecanoyl-sn-glycerol 3-phosphate in the cytosol. CDP-Diacylglycerol pyrophostatase (n-C14:0) (EC 3.6.1.26), no gene assigned.
- 1-tetradecanoyl-sn-glycerol 3-phosphate + H+ + Myristoyl-ACP ⇌ 1,2-ditetradecanoyl-sn-glycerol 3-phosphate + ACP in the cytosol. 1-tetradecanoyl-sn-glycerol 3-phosphate O-acyltransferase (n-C14:0) (EC 2.3.1.51), no gene assigned.
- Glycerol-3-phosphate + Myristoyl-ACP ⇌ ACP + 1-tetradecanoyl-sn-glycerol 3-phosphate in the cytosol. glycerol-3-phosphate acyltransferase (C14:0) (EC 2.3.1.15), no gene assigned.
- H2O + CoA → Adenosine 3-5-bisphosphate + 2 H+ + Phosphopantetheine in the cytosol. AcylCarrierProteinSynthase, no gene assigned.
- 0.5 CTP + 0.5 UTP + 2 ATP + 0.5 GTP + H2O → RNA transcription + 2 ADP + 2 Phosphate + PPi in the cytosol. RNA transcription, no gene assigned.
- ProtoporphyrinogenIX ⇌ 6 H+ + Protoporphyrin in the cytosol. protoporphyrinogen oxidase anaerobic, no gene assigned.
- 3 O2 + 6 H+ + ProtoporphyrinogenIX ⇌ 6 H2O + Protoporphyrin in the cytosol. Protoporphyrinogen oxidase (EC 1.3.3.4), no gene assigned.
- Glycerol-3-phosphate + CDP-1,2-dihexadecanoylglycerol ⇌ Phosphatidylglycerophosphate dihexadecanoyl + CMP in the cytosol. Phosphatidylglycerol synthase (n-C16:0) (EC 2.7.8.5), no gene assigned.
- 3 Quinolinate + H+ + 5 PRPP → 6 PPi + 13 CO + 3 Nicotinate ribonucleotide in the cytosol. Nicotinate Nucleotide Pyrophosphate Phosphoribosyltransferase Carboxylating, no gene assigned.
- H2O [extracellular] + ATP [cytosol] + 2 K+ [extracellular] + 3 Na+ [extracellular] ⇌ ADP [cytosol] + Phosphate [cytosol] + H+ [cytosol] + 2 K+ [cytosol] + 3 Na+ [cytosol]. Sodium Pump (EC 3.6.3.9, 7.2.2.l), no gene assigned.
- Glycerol-3-phosphate + CDP-1,2-ditetradecanoylglycerol ⇌ Phosphatidylglycerophosphate ditetradecanoyl + CMP in the cytosol. Phosphatidylglycerol synthase (n-C14:0) (EC 2.7.8.5), no gene assigned.
- 1,2-Diacyl-sn-glycerol dihexadecanoyl + UDP-glucose ⇌ UDP + Monoglucosyl-1,2 dipalmitoylglycerol in the cytosol. palmitoyl-UDP-glucosyltransferase (monoglucosyl), no gene assigned.
- Monoglucosyl-1,2 dipalmitoylglycerol + UDP-glucose ⇌ Diglucosyl-1,2 dipalmitoylglycerol + UDP in the cytosol. palmitoyl-UDP-glucosyltransferase (diglucosyl), no gene assigned.
- H2O + Fructoselysine 6-phosphate ⇌ L-Lysine + D-glucose-6-phosphate in the cytosol. rxn11511 (EC 3.5.-.-), no gene assigned.
- UTP + 6-O-phosphonato-beta-D-fructofuranose ⇌ UDP + H+ + 1,6-di-O-phosphonato-beta-D-fructofuranose in the cytosol. UTP:D-fructose-6-phosphate 1-phosphotransferase (EC 2.7.1.11), no gene assigned.
- ATP + UDP-MurNAc + L-alanine-D-glutamate-meso-2,6-diaminoheptanedioate-D-alanine ⇌ UDP-N-acetylmuramoyl-L-alanyl-D-gamma-glutamyl-meso-2,6-diaminopimelate-D-alanine + ADP + Phosphate + H+ in the cytosol. UDP-N-acetylmuramate:L-alanyl-gamma-D-glutamyl-meso-diaminopimelate-D-alanine ligase, no gene assigned.
- Isopentenyldiphosphate + Farnesylfarnesylgeraniol → Solanesyl diphosphate + PPi + H+ in the cytosol. (E)-Octaprenyl-Diphosphate:Isopentenyl-Diphosphate Octaprenyltranstransferase (EC 2.5.1.-, 2.5.1.84, 2.5.1.85), no gene assigned.
- Solanesyl diphosphate + Isopentenyldiphosphate → (2E,6E,10E,14E,18E,22E,26E,30E,34E)-3,7,11,15,19,23,27,31,35,39-decamethyltetraconta-2,6,10,14,18,22,26,30,34,38-decaen-1-yl diphosphate + PPi + H+ in the cytosol. OPPSYN-RXN (EC 2.5.1.-), no gene assigned.
- Isopentenyldiphosphate + (2E,6E,10E,14E,18E,22E,26E,30E,34E)-3,7,11,15,19,23,27,31,35,39-decamethyltetraconta-2,6,10,14,18,22,26,30,34,38-decaen-1-yl diphosphate → PPi + H+ + Bactoprenyl diphosphate in the cytosol. undecaprenyl-diphosphate synthase, no gene assigned.
- UDP-glucose + 1,2-Diacyl-sn-glycerol ditetradecanoyl ⇌ UDP + Monoglucosyl-1,2 dimyristoylglycerol in the cytosol. myristoyl-UDP-glucosyltransferase (monoglucosyl), no gene assigned.
- Monoglucosyl-1,2 dimyristoylglycerol + UDP-glucose ⇌ Diglucosyl-1,2 dimyristoylglycerol + UDP in the cytosol. myristoyl-UDP-glucosyltransferase (diglucosyl), no gene assigned.
- N-Acetyl-beta-D-mannosaminyl-1,4-N-acetyl-D- glucosaminyldiphosphoundecaprenol + CDPglycerol → CMP + Teichoic acid in the cytosol. Teichoic acid biosynthesis, no gene assigned.
- L-Prolinylglycine + H2O → Glycine + 2 H+ + L-Proline in the cytosol. aminopeptidase (pro-gly) (EC 3.4.11.2), no gene assigned.
- NAD + 2 Formate + 2 Oxidized-ferredoxins ⇌ NADH + 2 CO2 + H+ + 2 Reduced-ferredoxins in the cytosol. rxn41785_c (EC 1.17.1.11), no gene assigned.
- 40 H2O + 40 ATP + N2 + 12 Reduced-ferredoxins ⇌ 40 ADP + 40 Phosphate + 2 NH3 + 26 H+ + 3 H2 + 12 Oxidized-ferredoxins in the cytosol. rxn41598_c (EC 1.18.6.2), no gene assigned.